Peptidoglycan biosynthesis I

Organism: Triticum urartu
Source: Plant Reactome R-TUR-1119436

Inferred computationally, by protein orthology, from the curated rice pathway; names of forms and residue numbers follow that pathway's proteins.

Part of: Carbohydrate metabolism

Steps, following the curated links (steps without a link are placed after those that make their inputs):

Reaction 1: UDP-N-acetylmuramoylalanine--D-glutamate ligase
Inputs: UDP-N-acetylmuramoyl-L-alanine + D-Glu + ATP
Outputs: UDP-N-acetylmuramoyl-L-alanyl-D-glutamate + Pi + ADP
Location: cytosol
Catalyst: MURE, UDP-N-acetylmuramoylalanine-D-glutamate ligase activity (EC 6.3.2.9)
Where:
  D-Glu = D-glutamic acid
  UDP-N-acetylmuramoyl-L-alanyl-D-glutamate = UDP-N-acetylmuramoyl-L-alanyl-D-glutamic acid
Next: step 2

Reaction 2: UDP-N-acetylmuramoylalanyl-D-glutamate--2,6-diaminopimelate ligase
Inputs: UDP-N-acetylmuramoyl-L-alanyl-D-glutamate + meso-diaminopimelate + ATP
Outputs: UDP-N-acetylmuramoyl-L-alanyl-D-glutamyl-meso-2,6-diaminoheptanedioate + Pi + ADP
Location: cytosol
Catalyst: MURE, UDP-N-acetylmuramoylalanine-D-glutamate ligase activity (EC 6.3.2.9)
Where:
  meso-diaminopimelate = meso-2,6-diaminopimelic acid
  UDP-N-acetylmuramoyl-L-alanyl-D-glutamyl-meso-2,6-diaminoheptanedioate = UDP-N-acetylmuramoyl-L-alanyl-D-gamma-glutamyl-meso-2,6-diaminoheptanedioic acid
Next: step 4

Reaction 3: D-alanine--D-alanine ligase
Inputs: 2 D-Ala [cytosol] + ATP [cytosol]
Outputs: D-alanyl-D-alanine [cytoplasm] + Pi [cytosol] + ADP [cytosol]
Catalyst: D-alanine--D-alanine ligase [cytosol], D-alanine-D-alanine ligase activity (EC 6.3.2.4)
Where:
  D-Ala = D-alanine
  D-alanine--D-alanine ligase = any of LOC125543128, TuG1812G0200000922.01
Next: step 4

Reaction 4: UDP-N-acetylmuramoylalanyl-D-glutamyl-2,6-diaminopimelate--D-alanyl- D-alanine ligase
Inputs: UDP-N-acetylmuramoyl-L-alanyl-D-glutamyl-meso-2,6-diaminoheptanedioate [cytosol] + D-alanyl-D-alanine [cytoplasm] + ATP [cytosol]
Outputs: a UDP-N-acetylmuramoyl-pentapeptide [cytosol] + Pi [cytosol] + ADP [cytosol]
Catalyst: MURE [cytosol], UDP-N-acetylmuramoylalanine-D-glutamate ligase activity (EC 6.3.2.9)

Reaction 5: UDP-N-acetylglucosamine 1-carboxyvinyltransferase
Inputs: UDP-GlcNAc + PEP
Outputs: UDP-GlcNAc-enolpyruvate + Pi
Location: cytosol
Catalyst: Homologues of UDP-N-acetylglucosamine transferase subunit ALG13 (LOC_OS02G26814.1), UDP-N-acetylglucosamine 1-carboxyvinyltransferase activity (EC 2.5.1.7)
Where:
  UDP-GlcNAc = UDP-N-acetyl-alpha-D-glucosamine(2-)
  PEP = phosphonatoenolpyruvate
  UDP-GlcNAc-enolpyruvate = UDP-N-acetyl-3-O-(1-carboxyvinyl)-D-glucosamine
  Homologues of UDP-N-acetylglucosamine transferase subunit ALG13 (LOC_OS02G26814.1) = any of TuG1812G0400003327.01, TuG1812G0200003211.01

Genes (5): LOC125543128, MURE, TuG1812G0200000922.01, TuG1812G0200003211.01, TuG1812G0400003327.01